Galactose metabolism in Streptomyces hygroscopicus subsp. jinggangensis (strain 5008)
Subsystem of Path2Models BMID000000142356, a genome-scale metabolic model of Streptomyces hygroscopicus subsp. jinggangensis (strain 5008). It holds 25 reactions and 36 genes.
The model assigns no subsystems; reactions are grouped by the KEGG pathway of their KEGG reaction, so a group may be only a fragment of its pathway. Arrows are two-way because the pipeline did not curate directions.

- alpha-D-glucose 6-phosphate(2-) <=> alpha-D-glucose 1-phosphate(2-) in the intracellular. alpha-D-Glucose 1-phosphate 1,6-phosphomutase (EC 5.4.2.10, 5.4.2.2, 5.4.2.5, 5.4.2.6, 5.4.2.8), encoded by SHJG_1995.
- H(+) + diphosphate(3-) + UDP-D-glucose(2-) <=> H(+) + UTP (3-) + alpha-D-glucose 1-phosphate(2-) in the intracellular. UTP:alpha-D-glucose-1-phosphate uridylyltransferase (EC 2.7.7.9), encoded by SHJG_4652 or SHJG_7333.
- alpha-D-galactose 1-phosphate(2-) + UDP-D-glucose(2-) <=> alpha-D-glucose 1-phosphate(2-) + UDP-alpha-D-galactose in the intracellular. UDP-glucose:alpha-D-galactose-1-phosphate uridylyltransferase (EC 2.7.7.12), encoded by SHJG_4611.
- UDP-D-glucose(2-) <=> UDP-alpha-D-galactose in the intracellular. UDP-glucose 4-epimerase (EC 5.1.3.2), encoded by SHJG_4084 or SHJG_4610 or SHJG_5598 or SHJG_7642 or SHJG_7993.
- H(+) + diphosphate(3-) + UDP-alpha-D-galactose <=> H(+) + UTP (3-) + alpha-D-galactose 1-phosphate(2-) in the intracellular. UTP:alpha-D-galactose-1-phosphate uridylyltransferase (EC 2.7.7.10), encoded by SHJG_4611.
- H(+) + alpha-D-galactose 1-phosphate(2-) + ADP <=> ATP + D-galactopyranose in the intracellular. ATP:D-galactose 1-phosphotransferase (EC 2.7.1.6), encoded by SHJG_4609.
- raffinose + D-galactopyranose <=> stachyose + H2O in the intracellular. R03634 (EC 3.2.1.22), encoded by SHJG_0246 or SHJG_1048 or SHJG_2526 or SHJG_7663.
- stachyose + H2O <=> beta-D-fructofuranose + manninotriose in the intracellular. Stachyose fructohydrolase (EC 3.2.1.26), encoded by SHJG_2070.
- melibiose + D-galactopyranose <=> manninotriose + H2O in the intracellular. R05549 (EC 3.2.1.22), encoded by SHJG_0246 or SHJG_1048 or SHJG_2526 or SHJG_7663.
- sucrose + H2O <=> beta-D-fructofuranose + D-glucopyranose in the intracellular. sucrose glucohydrolase (EC 3.2.1.10, 3.2.1.20, 3.2.1.26, 3.2.1.48), encoded by SHJG_2811 or SHJG_3391 or SHJG_3718 or SHJG_5300 or SHJG_7594 or SHJG_8385.
- H2O + raffinose <=> melibiose + beta-D-fructofuranose in the intracellular. Raffinose fructohydrolase (EC 3.2.1.26), encoded by SHJG_2070.
- melibiose + H2O <=> D-glucopyranose + D-galactopyranose in the intracellular. melibiose galactohydrolase (EC 3.2.1.20, 3.2.1.22), encoded by SHJG_0246 or SHJG_1048 or SHJG_2526 or SHJG_7663.
- H2O + raffinose <=> sucrose + D-galactopyranose in the intracellular. Raffinose galactohydrolase (EC 3.2.1.22), encoded by SHJG_0246 or SHJG_1048 or SHJG_2526 or SHJG_7663.
- H2O + 3-beta-D-galactosyl-sn-glycerol <=> alditol + D-galactopyranose in the intracellular. Galactosylglycerol galactohydrolase (EC 3.2.1.22), encoded by SHJG_0246 or SHJG_1048 or SHJG_2526 or SHJG_7663.
- H2O + Epimelibiose <=> D-mannopyranose + D-galactopyranose in the intracellular. Epimelibiose galactohydrolase (EC 3.2.1.22), encoded by SHJG_0246 or SHJG_1048 or SHJG_2526 or SHJG_7663.
- H2O + 1-O-β-D-glucopyranosyl-D-mannitol <=> D-glucitol + D-galactopyranose in the intracellular. Melibiitol galactohydrolase (EC 3.2.1.22), encoded by SHJG_0246 or SHJG_1048 or SHJG_2526 or SHJG_7663.
- H2O + alpha-D-galactosyl-(1->3)-1D-myo-inositol <=> myo-inositol + D-galactopyranose in the intracellular. 3-O-alpha-D-Galactosyl-1D-myo-inositol galactohydrolase (EC 3.2.1.22), encoded by SHJG_0246 or SHJG_1048 or SHJG_2526 or SHJG_7663.
- H2O + galactan <=> galactan + D-galactopyranose in the intracellular. Galactan galactohydrolase (EC 3.2.1.23), encoded by SHJG_2312 or SHJG_3495 or SHJG_7713.
- 2 H(+) + D-tagatose 1,6-bisphosphate + UDP <=> UTP (3-) + D-tagatofuranose 6-phosphate(2-) in the intracellular. UTP:D-Tagatose 6-phosphate 1-phosphotransferase (EC 2.7.1.11), encoded by SHJG_2653 or SHJG_3602 or SHJG_6502 or SHJG_4833.
- H(+) + D-tagatose 1,6-bisphosphate + ADP <=> ATP + D-tagatofuranose 6-phosphate(2-) in the intracellular. ATP:D-tagatose-6-phosphate 1-phosphotransferase (EC 2.7.1.11, 2.7.1.144, 2.7.1.145, 2.7.1.56), encoded by SHJG_4833 or SHJG_2653 or SHJG_3602 or SHJG_6502.
- 2 H(+) + D-tagatose 1,6-bisphosphate + CDP <=> CTP(3-) + D-tagatofuranose 6-phosphate(2-) in the intracellular. CTP:D-Tagatose 6-phosphate 1-phosphotransferase (EC 2.7.1.11), encoded by SHJG_2653 or SHJG_3602 or SHJG_6502 or SHJG_4833.
- 2 H(+) + D-tagatose 1,6-bisphosphate + IDP <=> ITP(3-) + D-tagatofuranose 6-phosphate(2-) in the intracellular. ITP:D-Tagatose 6-phosphate 1-phosphotransferase (EC 2.7.1.11), encoded by SHJG_2653 or SHJG_3602 or SHJG_6502 or SHJG_4833.
- H(+) + alpha-D-glucose 6-phosphate(2-) + ADP <=> ATP + alpha-D-glucose in the intracellular. ATP:alpha-D-glucose 6-phosphotransferase (EC 2.7.1.1, 2.7.1.2), encoded by SHJG_2527 or SHJG_3609 or SHJG_4831 or SHJG_7311 or SHJG_6151.
- H2O + alpha-D-glucose 6-phosphate(2-) <=> phosphate + alpha-D-glucose in the intracellular. alpha-D-Glucose 6-phosphate phosphohydrolase (EC 3.1.3.9), encoded by SHJG_2527 or SHJG_3609 or SHJG_4831 or SHJG_6151 or SHJG_7311.
- D-galactonate <=> 2-dehydro-3-deoxy-D-galactonate + H2O in the intracellular. D-Galactonate hydro-lyase (EC 4.2.1.6), encoded by SHJG_0243 or SHJG_3892 or SHJG_8429.